# RNA biosynthesis > RNA polymerase II-dependent transcription > transcription initiation > TFIIh basal transcription factor complex > CAK kinase module > scaffolding component TFB3

Organism: Quercus lobata
Source: MapMan bin assignment (PLAZA 5.0)

Genes assigned to this bin (1):
- LOC115977292 (cyclin-dependent kinase-activating kinase assembly factor-related / CDK-activating kinase assembly factor-like protein)

Identifier: 15.3.3.5.2.3
Parent bin: RNA biosynthesis > RNA polymerase II-dependent transcription > transcription initiation > TFIIh basal transcription factor complex > CAK kinase module
